Organism: Brachyspira intermedia PWSA, genome GCF_000223215.1 (Spirochaetota); 7 of 16 orthologous groups of one pathway present.

- RpoA, DNA-directed RNA polymerase, alpha subunit/40 kD subunit (COG0202): BINT_RS12420 (WP_012671639.1, 324 aa)
- RpoB, DNA-directed RNA polymerase, beta subunit/140 kD subunit (COG0085): BINT_RS11565 (WP_014488767.1, 1173 aa)
- RpoC, DNA-directed RNA polymerase, beta' subunit/160 kD subunit (COG0086): BINT_RS11560 (WP_014488766.1, 1400 aa)
- RpoD, DNA-directed RNA polymerase, sigma subunit (sigma70/sigma32) (COG0568): BINT_RS02925 (WP_014487065.1, 284 aa), BINT_RS03910 (WP_268741615.1, 304 aa), BINT_RS09945 (WP_014488446.1, 587 aa)
- RpoE, DNA-directed RNA polymerase specialized sigma subunit, sigma24 family (COG1595): BINT_RS02000 (WP_014486893.1, 181 aa), BINT_RS03080 (WP_008722679.1, 190 aa)
- RpoN, DNA-directed RNA polymerase specialized sigma subunit, sigma54 homolog (COG1508): BINT_RS09385 (WP_014488336.1, 436 aa)
- FliA, DNA-directed RNA polymerase specialized sigma subunit (COG1191): BINT_RS06645 (WP_014487788.1, 107 aa), BINT_RS06650 (WP_041177314.1, 272 aa), BINT_RS06655 (WP_014487790.1, 61 aa)
Not found in this genome: RpoE (COG3343), RpoEps (COG5503), RpoF (COG1460), RpoZ (COG1758), RPB5 (COG2012), RPB7 (COG1095), RPB9 (COG1594), RPB11 (COG1761), RPC10 (COG1996)

Pathway or system: RNA polymerase.
